# Pathways of neurodegeneration - multiple diseases - Mesocricetus auratus (golden hamster) (part 1 of 2)
KEGG pathway maua05022
Organism: Mesocricetus auratus (golden hamster) (Eukaryotes > Animals > Mammals > Rodents)
Derived from the reference map by orthology, which does not show that the pathway is active here.
Class: Human Diseases > Neurodegenerative disease

## Interactions and regulation (reference wiring, genes placed by orthology)
- Key: -> activation, -| inhibition, => induced expression, =| repressed expression, --- binding, -+- dissociation, ..> indirect effect, -/- lost interaction, ... state change.
- Protein --- Uba52 group (Uba52, Rps27a, Ubb, Ubc, 101823019 [RP-L40e], 121139105 [RP-S27Ae])
- Prnp -| the complex of Psma6 group (Psma6, Psma2, Psma4, Psma7, Psma8, Psma5, Psma1, Psma3, Psmb6, Psmb7, Psmb3, Psmb2, Psmb5, Psmb1, Psmb4, 121143884 [PSMA6], 106022569 [PSMB6], 106021261 [PSMB3], 121137107 [PSMB3], 121140022 [PSMB3], 101829024 [PSMB5]) + Psmc2 group (Psmc2, Psmc1, Psmc4, Psmc6, Psmc3, Psmc5, Psmd2, Psmd1, Psmd3, Psmd9, Psmd12, Psmd11, Psmd6, Psmd7, Psmd13, Psmd4, Psmd14, Psmd8, Adrm1, Sem1, 101824595 [PSMC2], 121136238 [PSMC1])
- Sod1/121140417 [SOD1] -| the complex of Psma6 group + Psmc2 group
- Snca -| the complex of Psma6 group + Psmc2 group
- Amyloid beta protein 40/Amyloid beta protein 42 -| the complex of Psma6 group + Psmc2 group
- Htt -| the complex of Psma6 group + Psmc2 group
- Tardbp -> Psma6 group (indirect effect)
- Amyloid beta protein 40/Amyloid beta protein 42 -> Chrm1/Chrm3/Chrm5; Grin1 group (Grin1, Grin2a, Grin2b, Grin2c, Grin2d)
- Amyloid beta protein 40/Amyloid beta protein 42 -> Grm5 (indirect effect)
- Chrm1/Chrm3/Chrm5 -> Gnaq
- Gnaq -> Plcb1 group (Plcb1, Plcb3, Plcb4, Plcb2, Plcg1)
- Plcb1 group -> Diacylglycerol; D-myo-Inositol 1,4,5-trisphosphate
- Diacylglycerol -> Prkca/Prkcb/Prkcg
- Prkca/Prkcb/Prkcg -| Trpc3
- D-myo-Inositol 1,4,5-trisphosphate -> Itpr1/Itpr2/Itpr3
- Grm5 -> Gnaq
- Acetylcholine -> Chrm1/Chrm3/Chrm5
- Sptbn2 -| Grm1 (phosphorylation)
- Grm1 -> Gnaq
- Ube2l3/Ube2l6 --- Uba52 group
- Prnp -> Grin1 group (indirect effect)
- Psen1/Psen2 -> Itpr1/Itpr2/Itpr3; Ryr1/Ryr2/Ryr3
- Vapb -| Atf6
- Atf6 => Ddit3; Hspa5; Xbp1/101833227 [XBP1]
- Uba1/Uba7 --- Uba52 group
- L-Glutamate -> Grm5; Grin1 group; Gria1 group (Gria1, Gria2, Gria3, Gria4)
- Pdyn -> Grin1 group
- Htt -/- Dlg4
- Dlg4 -> Grin1 group
- Prkn -> Plcb1 group
- Htt -> Itpr1/Itpr2/Itpr3
- Atxn2l/Atxn2/Atxn3 -> Itpr1/Itpr2/Itpr3
- Calcium cation -> Calm3 group (Calm3, Calm1, Calm2, Calml4, Calml6, 101825969 [CALM], 101833206 [CALM], 101840179 [CALM], 101840457 [CALM], 121136988 [CALM])
- Calm3 group -> Ppp3cc group (Ppp3cc, Ppp3ca, Ppp3cb, Ppp3r2, Ppp3r1)
- Ppp3cc group -> Bad (dephosphorylation)
- Bad -> 101828663 [CYC] group (101828663 [CYC], 101840173 [CYC], 101842058 [CYC], 106021303 [CYC], 110342638 [CYC], 121136793 [CYC], 121140190 [CYC]) (indirect effect)
- 101828663 [CYC] group -> Casp9
- Casp9 -> Casp3
- Sod1/121140417 [SOD1] -| Hspa5
- Hspa5 -| Atf6; Ern1; Eif2ak3
- Ern1 -> Xbp1/101833227 [XBP1]; Traf2
- Traf2 -> Map3k5; 101828435 [CASP12]
- Map3k5 -> Map2k7
- Map2k7 -> Mapk8/Mapk9/Mapk10 (phosphorylation)
- Xbp1/101833227 [XBP1] => Ddit3
- Eif2ak3 -> Eif2s1
- Eif2s1 -> Atf4
- Atf4 => Ddit3
- Snca -| Hspa5
- Amyloid beta protein 40/Amyloid beta protein 42 -> Cacna1b group (Cacna1b, Cacna1c, Cacna1d, Cacna1f, Cacna1s); Chrna7; Fas
- Fas -> Fadd
- Fadd -> Casp8
- Casp8 -> Bid
- Bid -> Bax; Bak1
- Prnp -| Cacna1b group
- Htt -| Stx1a
- Stx1a -| Cacna1b group
- Prnp -| Hspa5
- Htt -> Map3k10
- Map3k10 -> Map2k7 (phosphorylation)
- Rotenone -| ND1 group (ND1, ND2, ND3, ND4, ND4L, ND5, ND6, Ndufv1, Ndufv2, Ndufv3, Ndufa1, Ndufa2, Coxfa4, Coxfa4l2, Ndufa5, Ndufa6, Ndufa7, Ndufa8, Ndufa9, Ndufa10, Ndufab1, Ndufa11, Ndufa12, Ndufa13, Ndufb1, Ndufb2, Ndufb3, Ndufb4, Ndufb5, Ndufb6, Ndufb7, Ndufb8, Ndufb9, Ndufb10, Ndufb11, Ndufs1, Ndufs2, Ndufs3, Ndufs4, Ndufs5, Ndufs6, Ndufs7, Ndufs8, Ndufc1, Ndufc2, 101840931 [NDUFA4], 101831210 [NDUFA5], 121135346 [NDUFB5], 101828409 [NDUFC1], 121137619 [NDUFC2])
- Faslg -> Fas
- 1-Methyl-4-phenylpyridinium -| ND1 group
- Pink1 -| ND1 group
- Snca -| ND1 group
- Tardbp -| ND1 group
- Lrrk2 -> 101828663 [CYC] group (indirect effect)
- Htt -/- the complex of Hip1 + Ift57 + Casp8
- the complex of Hip1 + Ift57 + Casp8 -> Casp3
- 101828435 [CASP12] -> Casp3
- Maneb -| CYTB group (CYTB, 101839974 [UQCRFS1], 110339287 [CYC1], 101825065 [QCR1], 101834409 [QCR2], 101841714 [QCR6], 121138131 [QCR6], 121142591 [QCR6], 101825739 [QCR7], 101834545 [QCR7], 101822731 [QCR8], 101839373 [QCR9], 101830904 [QCR10])
- Sod1/121140417 [SOD1] -| Vdac1; Tomm40/Tomm40l
- Sod1/121140417 [SOD1] -> Superoxide/Hydrogen peroxide (indirect effect)
- Amyloid beta protein 40/Amyloid beta protein 42 -| COX3 group (COX3, COX1, COX2, Cox7a2l, 101839655 [COX4], 101844074 [COX4], 101843749 [COX5A], 101834557 [COX5B], 101833775 [COX6A], 101838803 [COX6A], 101824143 [COX6B], 101828586 [COX6B], 101836746 [COX6B], 106021169 [COX6C], 110341366 [COX6C], 101841805 [COX7A], 101843430 [COX7A], 101829663 [COX7B], 101834758 [COX7B], 101834067 [COX7C], 121136920 [COX7C], 101827967 [COX8], 101832408 [COX8], 101839273 [COX8])
- Htt -| Sdha group (Sdha, Sdhb, Sdhc, Sdhd); CYTB group
- Bcl2 -| Vdac1
- Htra2 -| 101828663 [CYC] group
- Trap1 -| 101828663 [CYC] group
- Apaf1 -> Casp9
- Pink1 -/- Prkn
- Prkn -/- Mfn1/Mfn2
- Amyloid beta protein 40/Amyloid beta protein 42 -> Ppid
- Amyloid beta protein 40/Amyloid beta protein 42 -| Hsd17b10
- Hsd17b10 -> Vdac1 group (Vdac1, Slc25a4, Slc25a31, Slc25a5, Ppif, Vdac2, Vdac3, 106021192 [SLC25A4S], 121134132 [SLC25A4S], 121134224 [SLC25A4S], 121140901 [SLC25A4S])
- Vdac1 group -> 101828663 [CYC] group (indirect effect)
- Ppid -> Vdac1 group
- Park7 -/- Bcl2l1
- Bcl2l1 -/- Bax
- Bax -> 101828663 [CYC] group (indirect effect)
- Prkn -/- Bax
- Tnf -> Tnfrsf1a/Tnfrsf1b
- Tnfrsf1a/Tnfrsf1b -> Daxx
- Daxx -> Map3k5
- Map3k5 -> Map2k3; Map2k6 (phosphorylation)
- Map2k3 -> Mapk14 group (Mapk14, Mapk13, Mapk11, Mapk12) (phosphorylation)
- Map2k6 -> Mapk14 group (phosphorylation)
- Optn -/- Map1lc3b/Map1lc3a
- Nefl -| Kif5a group (Kif5a, Kif5c, Kif5b, Klc1, Klc3, Klc2, Klc4)
- the complex of Tbk1 + Tank -> Smcr8 (phosphorylation)
- the complex of Tbk1 + Tank -/- Sqstm1
- Sqstm1 -/- Map1lc3b/Map1lc3a
- Rab1a -/- C9orf72
- C9orf72 -/- the complex of Ulk1/Ulk2 + Atg13 + Atg101
- the complex of Ulk1/Ulk2 + Atg13 + Atg101 -> the complex of Becn1 + Pik3r4 (phosphorylation)
- Ambra1 -> Becn1 (phosphorylation)
- Htt -| Becn1
- Atxn3 -/- Becn1
- Als2 -/- Rab5a
- Als2 --- Rac1
- Psen1 -> Gsk3b
- Gsk3b -| Kif5a group (phosphorylation)
- Nefm -| Kif5a group
- Nefh -| Kif5a group
- Mtor -| Ulk1/Ulk2
- Atg101 -> Rb1cc1 (phosphorylation)
- the complex of Becn1 + Pik3r4 + Nrbf2 + Pik3c3 + Atg14 -> 1-Phosphatidyl-1D-myo-inositol 3-phosphate
- 1-Phosphatidyl-1D-myo-inositol 3-phosphate -> Wipi2/Wipi1; Zfyve1
- Atg2b/Atg2a --- Wipi2/Wipi1
- Calcium cation -> Ppp3cc group; Capn1/Capn2
- Capn1/Capn2 -> Cdk5r1
- Ppp3cc group -> Gsk3b
- Gsk3b -> Mapt (phosphorylation)
- Mapt -| Tuba4a group (Tuba4a, Tubal3, Tuba8, Tuba1c, 101831620 [TUBA], 101834899 [TUBA], 121142880 [TUBA], 121142882 [TUBA]); Tubb4a group (Tubb4a, Tubb, Tubb6, Tubb3, Tubb4b, Tubb2a, Tubb1, 106020738 [TUBB])
- Calm3 group -> Camk2g group (Camk2g, Camk2d, Camk2b, Camk2a)
- Camk2g group -> Mapt (phosphorylation)
- Cdk5r1 -> Mapt (phosphorylation)
- Prnp -> Gsk3b; Csnk2a1 group (Csnk2a1, Csnk2a2, Csnk2b, 121136945 [CSNK2A])
- Csnk2a1 group -| Kif5a group (phosphorylation)
- Htt -> Mapk8/Mapk9/Mapk10
- Mapk8/Mapk9/Mapk10 -| Kif5a group (phosphorylation)
- Fzd7 group (Fzd7, Fzd1, Fzd2, Fzd3, Fzd4, Fzd8, Fzd5, Fzd6, Fzd10, Fzd9) -> Dvl3/Dvl1/Dvl2
- Dvl3/Dvl1/Dvl2 -| Gsk3b
- Gsk3b -| Ctnnb1 (phosphorylation)
- Cdk5 -> Mapt (phosphorylation)
- Sod1/121140417 [SOD1] -| Dnah7 group (Dnah7, Dnah9, Dnah12, Dnah6, Dnah8, Dnah1, Dnah3, Dnah14, Dnah10, Dnah5, Dnah2, Dnah11, Dnali1, Dnai1, Dnai2, Dnal1, Dnal4)
- Amyloid beta protein 40/Amyloid beta protein 42 -> Ager
- Amyloid beta protein 40/Amyloid beta protein 42 -> Dkk1/Dkk4/Dkk2 (indirect effect)
- Dkk1/Dkk4/Dkk2 -| Wnt1 group (Wnt1, Wnt2, Wnt2b, Wnt3a, Wnt3, Wnt4, Wnt5b, Wnt5a, Wnt6, Wnt7b, Wnt7a, Wnt9b, Wnt9a, Wnt10b, Wnt10a, Wnt11, Wnt16)
- Wnt1 group -> the complex of Lrp5/Lrp6 + Fzd7 group
- Ager -> Hras group (Hras, Kras, Nras, 121137054 [NRAS]); Nox1/Cybb/Nox4
- Nox1/Cybb/Nox4 -> Superoxide
- Superoxide -> Rela/Nfkb1
- Rela/Nfkb1 => Nos2; Ptgs2; Tnf; Il6; Il1a/Il1b; Csf1
- Hras group -> Araf/Braf/Raf1
- Araf/Braf/Raf1 -> Map2k1/Map2k2 (phosphorylation)
- Map2k1/Map2k2 -> Mapk1/Mapk3 (phosphorylation)
- [Protein]-N(epsilon)-(carboxymethyl)lysine/[Protein]-N(epsilon)-(carboxyethyl)lysine/[Protein]-pyrraline -> Ager

## Genes
- Wnt2 (101832047): wingless-type MMTV integration site family, member 2 [K00182]
- Wnt2b (101839837): wingless-type MMTV integration site family, member 2 [K00182]
- Sdha (101827549): succinate dehydrogenase [ubiquinone] flavoprotein subunit, mitochondrial isoform X1 [K00234; EC 1.3.5.1]
- Sdhb (101839856): succinate dehydrogenase [ubiquinone] iron-sulfur subunit, mitochondrial [K00235; EC 1.3.5.1]
- Sdhc (101840886): succinate dehydrogenase cytochrome b560 subunit, mitochondrial [K00236]
- Sdhd (101825913): succinate dehydrogenase [ubiquinone] cytochrome b small subunit, mitochondrial [K00237]
- Wnt3a (101825643): wingless-type MMTV integration site family, member 3 [K00312]
- Wnt3 (101831216): wingless-type MMTV integration site family, member 3 [K00312]
- Wnt4 (101826295): wingless-type MMTV integration site family, member 4 [K00408]
- 101839974: cytochrome b-c1 complex subunit Rieske, mitochondrial [K00411; EC 7.1.1.8]
- CYTB (8457935): cytochrome b [K00412]
- 110339287: ubiquinol-cytochrome c reductase cytochrome c1 subunit [K00413]
- 101825065: ubiquinol-cytochrome c reductase core subunit 1 [K00414]
- 101834409: ubiquinol-cytochrome c reductase core subunit 2 [K00415]
- 101841714: ubiquinol-cytochrome c reductase subunit 6 [K00416]
- 121138131: ubiquinol-cytochrome c reductase subunit 6 [K00416]
- 121142591: ubiquinol-cytochrome c reductase subunit 6 [K00416]
- 101825739: ubiquinol-cytochrome c reductase subunit 7 [K00417]
- 101834545: ubiquinol-cytochrome c reductase subunit 7 [K00417]
- 101822731: ubiquinol-cytochrome c reductase subunit 8 [K00418]
- 101839373: ubiquinol-cytochrome c reductase subunit 9 [K00419]
- 101830904: ubiquinol-cytochrome c reductase subunit 10 [K00420]
- Gpx5 (101823517): epididymal secretory glutathione peroxidase isoform X1 [K00432; EC 1.11.1.9]
- Gpx2 (101829704): glutathione peroxidase 2 [K00432; EC 1.11.1.9]
- Gpx1 (101831646): glutathione peroxidase 1 [K00432; EC 1.11.1.9]
- Gpx7 (101833752): glutathione peroxidase 7 [K00432; EC 1.11.1.9]
- Gpx6 (101837843): glutathione peroxidase 6 [K00432; EC 1.11.1.9]
- Gpx3 (101840446): glutathione peroxidase 3 [K00432; EC 1.11.1.9]
- Gpx8 (101841508): probable glutathione peroxidase 8 isoform X1 [K00432; EC 1.11.1.9]
- Wnt5b (101833384): wingless-type MMTV integration site family, member 5 [K00444]
- Wnt5a (101837262): wingless-type MMTV integration site family, member 5 [K00444]
- Wnt6 (101842149): wingless-type MMTV integration site family, member 6 [K00445]
- Wnt7b (101827120): wingless-type MMTV integration site family, member 7 [K00572]
- Wnt7a (101840730): wingless-type MMTV integration site family, member 7 [K00572]
- Pik3c3 (101833643): phosphatidylinositol 3-kinase catalytic subunit type 3 [K00914; EC 2.7.1.137]
- Wnt9b (101831744): wingless-type MMTV integration site family, member 9 [K01064]
- Wnt9a (101836596): wingless-type MMTV integration site family, member 9 [K01064]
- Plcg1 (101824564): LOW QUALITY PROTEIN: 1-phosphatidylinositol 4,5-bisphosphate phosphodiesterase gamma-1 [K01116; EC 3.1.4.11]
- Wnt10b (101838190): wingless-type MMTV integration site family, member 10 [K01357]
- Wnt10a (101841882): wingless-type MMTV integration site family, member 10 [K01357]
- Capn1 (101834701): calpain-1 catalytic subunit [K01367; EC 3.4.22.52]
- Wnt11 (101827328): wingless-type MMTV integration site family, member 11 [K01384]
- Wnt16 (101830258): wingless-type MMTV integration site family, member 16 [K01558]
- Apaf1 (101832699): apoptotic protease-activating factor 1 [K02084]
- Apc2 (101832403): adenomatous polyposis coli protein 2 isoform X1 [K02085]
- Apc (101840602): adenomatous polyposis coli protein isoform X9 [K02085]
- Cdk5 (101836859): cyclin-dependent-like kinase 5 [K02090; EC 2.7.11.22]
- Ctnnb1 (101822512): catenin beta-1 [K02105]
- ATP8 (8457927): F-type H+-transporting ATPase subunit 8 [K02125]
- ATP6 (8457928): F-type H+-transporting ATPase subunit a [K02126]
- Atp5pb (101841898): F-type H+-transporting ATPase subunit b [K02127]
- 101831893: ATP synthase F(0) complex subunit C2, mitochondrial-like [K02128]
- Atp5mc1 (101841091): ATP synthase F(0) complex subunit C1, mitochondrial [K02128]
- 121139817: ATP synthase F(0) complex subunit C1, mitochondrial-like [K02128]
- Atp5pf (101840812): F-type H+-transporting ATPase subunit 6 [K02131]
- Atp5f1a (101843952): F-type H+-transporting ATPase subunit alpha [K02132]
- 101834957: LOW QUALITY PROTEIN: ATP synthase subunit beta, mitochondrial [K02133; EC 7.1.2.2]
- Atp5f1b (121143249): ATP synthase subunit beta, mitochondrial [K02133; EC 7.1.2.2]
- Atp5f1d (101835624): F-type H+-transporting ATPase subunit delta [K02134]
- Atp5f1e (101837160): F-type H+-transporting ATPase subunit epsilon [K02135]
- 101844019: F-type H+-transporting ATPase subunit epsilon [K02135]
- Atp5f1c (101835321): F-type H+-transporting ATPase subunit gamma [K02136]
- 101842108: F-type H+-transporting ATPase subunit O [K02137]
- Atp5po (110341601): F-type H+-transporting ATPase subunit O [K02137]
- Atp5pd (101822912): F-type H+-transporting ATPase subunit d [K02138]
- 121135650: F-type H+-transporting ATPase subunit d [K02138]
- Axin1 (101838080): axin 1 [K02157]
- Bad (101836153): bcl2-associated agonist of cell death isoform X1 [K02158]
- Bax (101842912): apoptosis regulator BAX isoform X1 [K02159]
- Bcl2 (101833785): apoptosis regulator Bcl-2 [K02161]
- Dkk1 (101827192): dickkopf 1/2/4 [K02165]
- Dkk4 (101833908): dickkopf 1/2/4 [K02165]
- Dkk2 (101843795): dickkopf 1/2/4 [K02165]
- Calm3 (101823161): calmodulin-3 [K02183]
- 101825969: calmodulin-1-like [K02183]
- Calm1 (101828975): calmodulin-1 [K02183]
- Calm2 (101832379): calmodulin-2 [K02183]
- 101833206: calmodulin-A-like [K02183]
- Calml4 (101834468): calmodulin-like protein 4 [K02183]
- 101840179: calmodulin-like protein 3 [K02183]
- 101840457: calmodulin-4 [K02183]
- Calml6 (121135759): calmodulin-like protein 6 [K02183]
- 121136988: calmodulin-alpha-like [K02183]
- Casp3 (101828960): caspase-3 [K02187; EC 3.4.22.56]
- Fzd2 (101843751): frizzled 2 [K02235]
- COX1 (8457925): cytochrome c oxidase subunit I [K02256; EC 7.1.1.9]
- COX2 (8457926): cytochrome c oxidase subunit II [K02261]
- COX3 (8457929): cytochrome c oxidase subunit III [K02262]
- 101839655: cytochrome c oxidase subunit 4 [K02263]
- 101844074: cytochrome c oxidase subunit 4 [K02263]
- 101843749: cytochrome c oxidase subunit 5a [K02264]
- 101834557: cytochrome c oxidase subunit 5b [K02265]
- 101833775: cytochrome c oxidase subunit 6a [K02266]
- 101838803: cytochrome c oxidase subunit 6a [K02266]
- 101824143: cytochrome c oxidase subunit 6b [K02267]
- 101828586: cytochrome c oxidase subunit 6b [K02267]
- 101836746: cytochrome c oxidase subunit 6b [K02267]
- 106021169: cytochrome c oxidase subunit 6c [K02268]
- 110341366: cytochrome c oxidase subunit 6c [K02268]
- Cox7a2l (101837612): cytochrome c oxidase subunit 7a [K02270]
- 101841805: cytochrome c oxidase subunit 7a [K02270]
- 101843430: cytochrome c oxidase subunit 7a [K02270]
- 101829663: cytochrome c oxidase subunit 7b [K02271]
- 101834758: cytochrome c oxidase subunit 7b [K02271]
- 101834067: cytochrome c oxidase subunit 7c [K02272]
- 121136920: cytochrome c oxidase subunit 7c [K02272]
- 101827967: cytochrome c oxidase subunit 8 [K02273]
- 101832408: cytochrome c oxidase subunit 8 [K02273]
- 101839273: cytochrome c oxidase subunit 8 [K02273]
- Daxx (101836409): death domain-associated protein 6 isoform X1 [K02308]
- Fzd3 (101838768): frizzled 3 [K02329]
- Dvl3 (101833408): segment polarity protein dishevelled [K02353]
- Dvl1 (101835343): segment polarity protein dishevelled [K02353]
- Dvl2 (101842137): segment polarity protein dishevelled [K02353]
- Fzd4 (101839425): frizzled-4 isoform X1 [K02354]
- Fadd (101839512): FAS-associated death domain protein [K02373]
- Fzd8 (101834582): frizzled 5/8 [K02375]
- Fzd5 (101838216): frizzled 5/8 [K02375]
- Fzd6 (101840460): frizzled 6 [K02376]
- Fzd7 (101823463): frizzled 1/7 [K02432]
- Fzd1 (101832756): frizzled 1/7 [K02432]
- Nfkb1 (101839499): nuclear factor NF-kappa-B p105 subunit isoform X1 [K02580]
- Prkca (101837515): protein kinase C alpha type isoform X1 [K02677; EC 2.7.11.13]
- Psma1 (101822549): proteasome subunit alpha type-1 [K02725; EC 3.4.25.1]
- Psma2 (101831844): proteasome subunit alpha type-2 isoform X2 [K02726; EC 3.4.25.1]
- Psma3 (101834458): proteasome subunit alpha type-3 isoform X2 [K02727; EC 3.4.25.1]
- Psma4 (101839814): proteasome subunit alpha type-4 [K02728; EC 3.4.25.1]
- Psma5 (101834472): proteasome subunit alpha type-5 [K02729; EC 3.4.25.1]
- Psma6 (101834757): proteasome subunit alpha type-6 isoform X1 [K02730; EC 3.4.25.1]
- 121143884: proteasome subunit alpha type-6-like [K02730; EC 3.4.25.1]
- Psma7 (101837702): proteasome subunit alpha type-7 [K02731; EC 3.4.25.1]
- Psma8 (101838902): proteasome subunit alpha-type 8 [K02731; EC 3.4.25.1]
- Psmb1 (101839503): proteasome subunit beta type-1 [K02732; EC 3.4.25.1]
- Psmb2 (101824282): proteasome subunit beta type-2 [K02734; EC 3.4.25.1]
- Psmb3 (101843224): proteasome subunit beta type-3 [K02735; EC 3.4.25.1]
- 106021261: proteasome subunit beta type-3-like [K02735; EC 3.4.25.1]
- 121137107: LOW QUALITY PROTEIN: proteasome subunit beta type-3-like [K02735; EC 3.4.25.1]
- 121140022: LOW QUALITY PROTEIN: proteasome subunit beta type-3-like [K02735; EC 3.4.25.1]
- Psmb4 (101834319): proteasome subunit beta type-4 [K02736; EC 3.4.25.1]
- Psmb5 (101823156): proteasome subunit beta type-5 [K02737; EC 3.4.25.1]
- 101829024: proteasome subunit beta type-5-like [K02737; EC 3.4.25.1]
- Psmb6 (101842677): proteasome subunit beta type-6 [K02738; EC 3.4.25.1]
- 106022569: proteasome subunit beta type-6-like [K02738; EC 3.4.25.1]
- Psmb7 (101826038): proteasome subunit beta type-7 [K02739; EC 3.4.25.1]
- Hras (101838968): GTPase HRas isoform X1 [K02833]
- Fzd10 (101841210): frizzled-10 [K02842]
- Fzd9 (101842541): frizzled-9 [K02842]
- 101823019: ubiquitin-like isoform X1 [K02927]
- Uba52 (101832155): ubiquitin-60S ribosomal protein L40 [K02927]
- Rps27a (101822924): ubiquitin-40S ribosomal protein S27a [K02977]
- 121139105: ubiquitin [K02977]
- Psmd2 (101833842): 26S proteasome regulatory subunit N1 [K03028]
- Psmd4 (101832406): 26S proteasome regulatory subunit N10 [K03029]
- Psmd14 (101843671): 26S proteasome non-ATPase regulatory subunit 14 [K03030]
- Psmd8 (101829939): 26S proteasome regulatory subunit N12 [K03031]
- Psmd1 (101836647): 26S proteasome regulatory subunit N2 [K03032]
- Psmd3 (101822943): 26S proteasome regulatory subunit N3 [K03033]
- Psmd12 (101833137): 26S proteasome regulatory subunit N5 [K03035]
- Psmd11 (101824972): 26S proteasome regulatory subunit N6 [K03036]
- Psmd6 (101835692): 26S proteasome regulatory subunit N7 [K03037]
- Psmd7 (101840650): 26S proteasome regulatory subunit N8 [K03038]
- Psmd13 (101828230): 26S proteasome regulatory subunit N9 [K03039]
- 101824595: 26S proteasome regulatory subunit T1 [K03061]
- Psmc2 (101831879): 26S proteasome regulatory subunit T1 [K03061]
- Psmc1 (101841968): 26S proteasome regulatory subunit T2 [K03062]
- 121136238: 26S proteasome regulatory subunit T2 [K03062]
- Psmc4 (101841588): 26S proteasome regulatory subunit T3 [K03063]
- Psmc6 (101827108): 26S proteasome regulatory subunit T4 [K03064]
- Psmc3 (101823431): 26S proteasome regulatory subunit T5 [K03065]
- Psmc5 (101844376): 26S proteasome regulatory subunit T6 [K03066]
- Lrp5 (101834231): low-density lipoprotein receptor-related protein 5 [K03068]
- Lrp6 (101842427): low-density lipoprotein receptor-related protein 6 isoform X1 [K03068]
- Frat1 (101839069): frequently rearranged in advanced T-cell lymphomas 1 [K03069]
- Gsk3b (101836282): glycogen synthase kinase-3 beta isoform X1 [K03083; EC 2.7.11.26]
- Frat2 (101838800): frequently rearranged in advanced T-cell lymphomas 2 [K03096]
- Csnk2a1 (101826793): LOW QUALITY PROTEIN: casein kinase II subunit alpha [K03097; EC 2.7.11.1]
- Csnk2a2 (101842272): casein kinase II subunit alpha' isoform X1 [K03097; EC 2.7.11.1]
- 121136945: casein kinase II subunit alpha'-like isoform X1 [K03097; EC 2.7.11.1]
- Csnk2b (101824764): casein kinase II subunit beta isoform X2 [K03115]
- Tnf (101843732): tumor necrosis factor [K03156]
- Tnfrsf1a (101840696): tumor necrosis factor receptor superfamily member 1A [K03158]
- Traf2 (101823322): TNF receptor-associated factor 2 isoform X3 [K03173; EC 2.3.2.27]
- Uba1 (101827375): ubiquitin-like modifier-activating enzyme 1 [K03178; EC 6.2.1.45]
- Wnt1 (101838833): wingless-type MMTV integration site family, member 1 [K03209]
- Eif2s1 (101827052): eukaryotic translation initiation factor 2 subunit 1 [K03237]
- Cat (101824222): catalase [K03781; EC 1.11.1.6]
- Capn2 (101833693): calpain-2 catalytic subunit [K03853; EC 3.4.22.53]
- ND1 (8457936): NADH dehydrogenase subunit 1 [K03878; EC 7.1.1.2]
- ND2 (8457924): NADH dehydrogenase subunit 2 [K03879; EC 7.1.1.2]
- ND3 (8457930): NADH dehydrogenase subunit 3 [K03880; EC 7.1.1.2]
- ND4 (8457932): NADH dehydrogenase subunit 4 [K03881; EC 7.1.1.2]
- ND4L (8457931): NADH dehydrogenase subunit 4L [K03882; EC 7.1.1.2]
- ND5 (8457933): NADH dehydrogenase subunit 5 [K03883; EC 7.1.1.2]
- ND6 (8457934): NADH dehydrogenase subunit 6 [K03884; EC 7.1.1.2]
- Ndufs1 (101840996): NADH-ubiquinone oxidoreductase 75 kDa subunit, mitochondrial [K03934; EC 7.1.1.2]
- Ndufs2 (101840068): NADH dehydrogenase [ubiquinone] iron-sulfur protein 2, mitochondrial [K03935; EC 7.1.1.2]
- Ndufs3 (101826148): NADH dehydrogenase [ubiquinone] iron-sulfur protein 3, mitochondrial [K03936; EC 7.1.1.2]
- Ndufs4 (101835022): NADH dehydrogenase (ubiquinone) Fe-S protein 4 [K03937]
- Ndufs5 (101829748): NADH dehydrogenase (ubiquinone) Fe-S protein 5 [K03938]
- Ndufs6 (101833115): NADH dehydrogenase (ubiquinone) Fe-S protein 6 [K03939]
- Ndufs7 (101834134): NADH dehydrogenase [ubiquinone] iron-sulfur protein 7, mitochondrial [K03940; EC 7.1.1.2]
- Ndufs8 (101833294): NADH dehydrogenase [ubiquinone] iron-sulfur protein 8, mitochondrial isoform X2 [K03941; EC 7.1.1.2]
- Ndufv1 (101827130): NADH dehydrogenase [ubiquinone] flavoprotein 1, mitochondrial [K03942; EC 7.1.1.2]
- Ndufv2 (101825418): NADH dehydrogenase [ubiquinone] flavoprotein 2, mitochondrial [K03943; EC 7.1.1.2]
- Ndufv3 (101826784): NADH dehydrogenase (ubiquinone) flavoprotein 3 [K03944]
- Ndufa1 (101823499): NADH dehydrogenase (ubiquinone) 1 alpha subcomplex subunit 1 [K03945]
- Ndufa2 (101839010): NADH dehydrogenase (ubiquinone) 1 alpha subcomplex subunit 2 [K03946]
